Organism: Vanilla planifolia
Source: MapMan bin assignment (PLAZA 5.0)

Genes assigned to this bin (2):
- HPP92_025141
- HPP92_026081

MapMan bin: Redox homeostasis > thiol-based redox regulation > peroxiredoxin activities > typical 2-Cys peroxiredoxin (2-CysPrx)
Identifier: 10.4.2.1
Parent bin: Redox homeostasis > thiol-based redox regulation > peroxiredoxin activities
